Acetyl-CoA biosynthesis in Caloranaerobacter azorensis DSM 13643

Class: Metabolic intermediate biosynthesis. Proteins placed by automatic annotation (unreviewed entries).

Sub-pathway: acetyl-CoA from acetate
Step 1 of 2: acetate kinase (EC 2.7.2.1). Genes: ackA (SAMN02745135_00310, A0A1M5RQI0)
  acetate + ATP = acetyl phosphate + ADP [RHEA:11352]
